Organism: Vaccinium macrocarpon
Source: MapMan bin assignment (PLAZA 5.0)

Genes assigned to this bin (9):
vmacro02131, vmacro03786, vmacro03787, vmacro03845, vmacro03846, vmacro12282, vmacro17505, vmacro17507, vmacro20703

MapMan bin: Solute transport > carrier-mediated transport > MFS superfamily > SP family > polyol/monosaccharide transporter (PLT)
Identifier: 24.2.2.1.7
Parent bin: Solute transport > carrier-mediated transport > MFS superfamily > SP family
